Sec pathway in Spirochaeta africana DSM 8902

Genome GCF_000242595.2 (Spirochaetota); 7 of 9 orthologous groups present.

- SecA, Preprotein translocase subunit SecA (COG0653): SPIAF_RS03905 (WP_014454872.1, 907 aa)
- SecE, Preprotein translocase subunit SecE (COG0690): SPIAF_RS02735 (WP_014454640.1, 59 aa)
- SecG, Protein translocase subunit SecG (COG1314): SPIAF_RS08050 (WP_014455671.1, 117 aa)
- SecY, Preprotein translocase subunit SecY (COG0201): SPIAF_RS02890 (WP_014454672.1, 440 aa)
- Srp, Signal recognition particle GTPase Srp/Ffh (COG0541): SPIAF_RS06000 (WP_014455278.1, 445 aa)
- FtsY, Signal recognition particle GTPase FtsY (COG0552): SPIAF_RS05255 (WP_014455137.1, 296 aa)
- YidC, Membrane protein insertase Oxa1/YidC/SpoIIIJ (COG0706): SPIAF_RS00035 (WP_014454115.1, 600 aa)
Not found in this genome: SecB (COG1952), Oxa1 (COG1422)
